EMBL GEMs Niabella soli DSM 19437 JS13 8 DSM 19437: Pentose phosphate pathway
Organism: Niabella soli DSM 19437 JS13 8 DSM 19437
11 reactions and 15 genes.
The model file names no subsystems; reactions are grouped by the subsystem or pathway that their identifiers have in BiGG, VMH, KEGG or MetaCyc, so a group may be only a fragment of its pathway.

- 2-Dehydro-3-deoxy-D-gluconate 6-phosphate → Glyceraldehyde 3-phosphate + Pyruvate in the cytosol. 2-dehydro-3-deoxy-phosphogluconate aldolase (EC 4.1.2.55), encoded by WP_008588109.1.
- Glyceraldehyde 3-phosphate + Sedoheptulose 7-phosphate ⇌ D-Erythrose 4-phosphate + D-Fructose 6-phosphate in the cytosol. Transaldolase (EC 2.2.1.2), encoded by WP_008587936.1.
- Sedoheptulose 1,7-bisphosphate ⇌ Dihydroxyacetone phosphate + D-Erythrose 4-phosphate in the cytosol. Sedoheptulose 1,7-bisphosphate D-glyceraldehyde-3-phosphate-lyase (EC 4.1.2.13), encoded by WP_008583639.1.
- D-Erythrose 4-phosphate + D-Xylulose 5-phosphate ⇌ D-Fructose 6-phosphate + Glyceraldehyde 3-phosphate in the cytosol. Transketolase (EC 2.2.1.1), encoded by (WP_008585901.1 and WP_008587724.1) or (WP_008588573.1 and WP_008588575.1).
- Alpha-D-Ribose 5-phosphate + D-Xylulose 5-phosphate ⇌ Glyceraldehyde 3-phosphate + Sedoheptulose 7-phosphate in the cytosol. Transketolase (EC 2.2.1.1), encoded by (WP_008585901.1 and WP_008587724.1) or (WP_008588573.1 and WP_008588575.1).
- ATP + Sedoheptulose 7-phosphate → ADP + H+ + Sedoheptulose 1,7-bisphosphate in the cytosol. Phosphofructokinase (s7p) (EC 2.7.1.11), no gene assigned.
- D-Glucose 6-phosphate + Nicotinamide adenine dinucleotide phosphate ⇌ 6-phospho-D-glucono-1,5-lactone + H+ + Nicotinamide adenine dinucleotide phosphate - reduced in the cytosol. Glucose 6-phosphate dehydrogenase (EC 1.1.1.49), encoded by WP_008587972.1.
- 6-phospho-D-glucono-1,5-lactone + H2O → 6-Phospho-D-gluconate + H+ in the cytosol. 6-phosphogluconolactonase (EC 3.1.1.31), encoded by WP_008585130.1 or WP_008586371.1.
- 6-Phospho-D-gluconate + Nicotinamide adenine dinucleotide phosphate → CO2 + Nicotinamide adenine dinucleotide phosphate - reduced + D-Ribulose 5-phosphate in the cytosol. Phosphogluconate dehydrogenase (EC 1.1.1.44), encoded by WP_008586367.1 or WP_008587337.1.
- D-Ribulose 5-phosphate ⇌ D-Xylulose 5-phosphate in the cytosol. Ribulose 5-phosphate 3-epimerase (EC 5.1.3.1), encoded by WP_008585861.1.
- Alpha-D-Ribose 5-phosphate ⇌ D-Ribulose 5-phosphate in the cytosol. Ribose-5-phosphate isomerase (EC 5.3.1.6), encoded by WP_008585948.1 or WP_008587783.1.